Organism: Bacillus thuringiensis serovar kurstaki HD73, genome GCF_000338755.1 (Bacilli); 7 of 8 orthologous groups of one pathway present.

- Zwf, Glucose-6-phosphate dehydrogenase (COG0364; EC 1.1.1.49): HD73_RS18120 (WP_000445362.1, 494 aa)
- Pgl, 6-phosphogluconolactonase (COG0363; EC 3.1.1.31): HD73_RS21655 (WP_001024212.1, 262 aa)
- Rpe, Ribulose-5-phosphate 3-epimerase (COG0036; EC 5.1.3.1): HD73_RS20620 (WP_000589974.1, 214 aa)
- RpiA, Ribose 5-phosphate isomerase A (COG0120; EC 5.3.1.6): HD73_RS16035 (WP_001049986.1, 220 aa)
- RpiB, Ribose 5-phosphate isomerase B (COG0698; EC 5.3.1.6): HD73_RS28515 (WP_000869547.1, 147 aa)
- TktA, Transketolase (COG0021; EC 2.2.1.1): HD73_RS18115 (WP_000193045.1, 664 aa), HD73_RS19770 (WP_000019782.1, 666 aa)
- TalB, Transaldolase (COG0176; EC 2.2.1.2): HD73_RS04020 (WP_000667698.1, 215 aa), HD73_RS18105 (WP_000667676.1, 222 aa)
Not found in this genome: Gnd (COG0362)

Pathway or system: Pentose phosphate pathway.
